Organism: Echinostoma caproni. Proteins placed by automatic annotation (unreviewed entries).

Member: glutamate synthase (NADH) (EC 1.4.1.14). Genes: ECPE_LOCUS5484 (A0A3P8GZ32)
  2 L-glutamate + NAD(+) = L-glutamine + 2-oxoglutarate + NADH + H(+) [RHEA:13753]

Pathway: nitrogen metabolism (energy metabolism) in Echinostoma caproni.
